EMBL GEMs Segniliparus rotundus DSM 44985: Carbohydrates and related molecules
Organism: Segniliparus rotundus DSM 44985
4 reactions and 1 gene.
The model file names no subsystems; reactions are grouped by the subsystem or pathway that their identifiers have in BiGG, VMH, KEGG or MetaCyc, so a group may be only a fragment of its pathway.

- H2O + NAD+ + Aminoacetaldehyde → Glycine + H+ + NADH in the cytosol. Aldehyde dehydrogenase  aminoacetaldehyde  NAD, no gene assigned.
- H2O + Cellobiose → 2 D-Glucose in the extracellular space. Beta glucosidase  cellobiose (EC 3.2.1.21, 3.2.1.74), encoded by WP_013139856.1.
- H2O + Alpha Methyl D glucoside → D-Glucose + Methanol in the extracellular space. Beta glucosidase  methyl alpha D glucoside (EC 3.2.1.21), encoded by WP_013139856.1.
- H2O + Beta Methylglucoside → D-Glucose + Methanol in the extracellular space. Beta glucosidase (EC 3.2.1.21), encoded by WP_013139856.1.